# Enzyme classification > EC_4 lyases > EC_4.4 carbon-sulfur lyase

Organism: Schrenkiella parvula
Source: MapMan bin assignment (PLAZA 5.0)

Genes assigned to this bin (3):
- Sp4g01830
- Sp2g01640
- Sp6g13910

Identifier: 50.4.4
Parent bin: Enzyme classification > EC_4 lyases
